EMBL GEMs Bacillus korlensis NBRC 107688: genome-scale metabolic model of Bacillus korlensis NBRC 107688
Built automatically with CarveMe from the RefSeq genome (Machado et al. 2018, PMID 30192979).

The model has 1768 reactions, 1214 metabolites and 1046 genes. Metabolites by compartment: cytosol 816, extracellular space 204, periplasm 194.
The model file names no subsystems; reactions are grouped by the subsystem or pathway that their identifiers have in BiGG, VMH, KEGG or MetaCyc, so a group may be only a fragment of its pathway.

Subsystems (reactions, genes):
- Exchange and demand reactions: 206, 0
- Glycerophospholipid metabolism: 121, 15
- Transport, Inner Membrane: 119, 60
- Transport: 113, 134
- Cell Envelope Biosynthesis: 110, 52
- Alternate Carbon Metabolism: 109, 121
- Cofactor and Prosthetic Group Biosynthesis: 102, 102
- Nucleotide Salvage Pathway: 101, 66
- Transport, Outer Membrane Porin: 85, 2
- Transport, extracellular: 43, 44
- Membrane Lipid Metabolism: 43, 18
- Arginine and proline metabolism: 31, 41
- Amino acids and related molecules: 27, 26
- Reactions with no subsystem: 26, 19
- Methionine Metabolism: 24, 16
- Inorganic Ion Transport and Metabolism: 21, 9
- Tyrosine, Tryptophan, and Phenylalanine Metabolism: 20, 23
- Valine, leucine, and isoleucine metabolism: 19, 16
- Glycolysis / Gluconeogenesis: 19, 31
- Purine and Pyrimidine Biosynthesis: 18, 20
- Murein Recycling: 17, 12
- Carbohydrates and related molecules: 17, 16
- Nucleotides and nucleic acids: 14, 10
- Cysteine Metabolism: 14, 18
- Threonine and Lysine Metabolism: 14, 25
- Pentose phosphate pathway: 13, 18
- Murein Biosynthesis: 12, 9
- Transport, Outer Membrane: 11, 2
- Folate Metabolism: 11, 13
- Oxidative Phosphorylation: 11, 16
- Pyruvate metabolism: 10, 10
- Histidine metabolism: 10, 10
- Glycine and Serine Metabolism: 10, 14
- Citric Acid Cycle: 9, 14
- Phosphate and sulfur: 8, 3
- Lipids: 7, 13
- Alanine and Aspartate Metabolism: 7, 11
- Valine, leucine and isoleucine degradation: 7, 9
- Anaplerotic Reactions: 7, 8
- Vitamins and Cofactor Biosynthesis: 6, 4
- Nitrogen metabolism: 6, 5
- Lysine metabolism: 6, 5
- Starch and sucrose metabolism: 6, 7
- Coenzymes and prosthetic groups: 5, 5
- Purine metabolism: 5, 5
- Methylglyoxal Metabolism: 5, 8
- Glutamate metabolism: 5, 9
- NAD Metabolism: 5, 4
- PHAs Metabolism: 4, 1
- 4 hydroxyphenylacetate catabolism: 4, 2
- Aromatic Compounds Degradation, Toluene Pathway: 4, 4
- Nucleotide Metabolism: 4, 4
- Amino Acid Metabolism: 4, 4
- Butanoate metabolism: 4, 5
- Membrane bioenergetics: 4, 9
- Pyrimidine metabolism: 4, 3
- Energy Metabolism: 4, 6
- Fructose and mannose metabolism: 4, 6
- Galactose metabolism: 4, 2
- Xylan Metabolism: 4, 2
- Glycolysis: 3, 2
- Fatty Acid Degradation: 3, 10
- Glycerolipid metabolism: 3, 6
- Sulfur metabolism: 3, 2
- Fatty Acid Metabolism: 3, 1
- Pyrimidine catabolism: 3, 2
- Fatty acid activation: 3, 4
- Central Metabolism: 3, 9
- Glyoxylate Metabolism: 3, 4
- Glycine, serine, alanine, and threonine metabolism: 3, 2
- Tyrosine metabolism: 2, 1
- Propanoate metabolism: 2, 3
- Nucleotides: 2, 2
- Redox Metabolism: 2, 4
- ATP-driven transport: 2, 3
- Glycine, serine and threonine metabolism: 2, 3
- Alternate Carbon and Nitrogen source, Amines and Polyamines Metabolism: 2, 2
- Other Amino Acid Metabolism: 2, 3
- Secondary transporters: 2, 2
- Folate biosynthesis: 2, 2
- Riboflavin metabolism: 2, 4
- Glucan Metabolism: 2, 2
- Glyoxylate and dicarboxylate metabolism: 2, 3
- Fatty acid synthesis: 2, 6
- Biomass and maintenance functions: 2, 3
- TCA cycle: 2, 5
- Ubiquinone and other terpenoid-quinone biosynthesis: 1, 1
- Benzoate degradation: 1, 3
- Aromatic Compounds Degradation, B Ketoadipate pathway: 1, 1
- Vitamins & Cofactor Biosynthesis: 1, 2
- Alternate Carbon, Butanediol Metabolism: 1, 7
- Pyruvate Met: 1, 1
- Purine metabolism (De novo): 1, 2
- Stickland Reaction: 1, 1
- Phenylalanine, tyrosine and tryptophan biosynthesis: 1, 2
- beta-Alanine metabolism: 1, 0
- Methane metabolism: 1, 4
- Wood Ljungadhl Pathway: 1, 2
- Respiratory chain: 1, 0
- One carbon pool by folate: 1, 1
- Putative Transporters: 1, 1
- Calvin cycle/Pentose phosphate pathway: 1, 0
- Nitrite metabolism: 1, 1
- Terpenoid backbone biosynthesis: 1, 2
- Fatty acid elongation: 1, 6
- Channel-type facilitator: 1, 6
- Laminarine Metabolism: 1, 2
- Inositol phosphate metabolism: 1, 0
- 1 2 Propanediol Catabolism: 1, 2
- Inositol Metabolism: 1, 1
- Nicotinate and nicotinamide metabolism: 1, 1
- Other: 1, 0
- Nitrate Reduction Pathway: 1, 0
- Respiration: 1, 2
- Starch metabolism: 1, 1
- Vitamin B6 metabolism: 1, 0
- Raffinose Metabolism: 1, 3
- Alternate Carbon source: 1, 1
- Pentose and glucuronate interconversions: 1, 1
- PEP-dependent transporter: 1, 0
- Glycogen and sucrose metabolism: 1, 1
- Alanine, aspartate and glutamate metabolism: 1, 0
- Oxidoreduction of electron transfer metabolites: 1, 1
- SUCC transport: 1, 1
- Lipopolysaccharide biosynthesis: 1, 1
- Cofactor and Prosthetic Group Metabolism: 1, 4
- Tryptophan metabolism: 1, 3
- Aminosugar metabolism: 1, 2
- UREA CYCLE: 1, 7

Biomass reaction Biomass reaction: 0.000215957 10-Formyltetrahydrofolate + 0.497466 L-Alanine + 0.000215957 S-Adenosyl-L-methionine + 0.286451 L-Arginine + 0.233442 L-Asparagine + 0.233442 L-Aspartate + 52.4155 ATP + 0.00504062 Calcium + 0.00504062 Chloride + 0.000557809 Coenzyme A + 9.68419e-05 Co2+ + 0.129292 CTP + 0.000686609 Cu2+ + 0.0886878 L-Cysteine + 0.0253397 DATP + 0.0261638 DCTP + 0.0261638 DGTP + 0.0253397 DTTP + 0.000215957 Flavin adenine dinucleotide oxidized + 0.00650293 Fe2+ + 0.00756142 Fe3+ + 0.254849 L-Glutamine + 0.254849 L-Glutamate + 0.59329 Glycine + 0.208303 GTP + 47.0666 H2O + 0.0917461 L-Histidine + 0.281354 L-Isoleucine + 0.189029 Potassium + 0.436303 L-Leucine + 0.332324 L-Lysine + 0.148832 L-Methionine + 0.00840103 Magnesium + 0.000215957 5,10-Methylenetetrahydrofolate + 0.000669178 Mn2+ + 9.68419e-05 Menaquinol 8 + 0.00177318 Nicotinamide adenine dinucleotide + 0.000432883 Nicotinamide adenine dinucleotide phosphate + 0.179414 L-Phenylalanine + 0.214074 L-Proline + 0.000215957 Pyridoxal 5'-phosphate + 0.000215957 Riboflavin + 0.208977 L-Serine + 0.004201 Sulfate + 0.000215957 5,6,7,8-Tetrahydrofolate + 0.000215957 Thiamine diphosphate + 0.245675 L-Threonine + 0.0550478 L-Tryptophan + 0.133541 L-Tyrosine + 0.0968419 Undecaprenyl-diphospho-N-acetylmuramoyl-(N-acetylglucosamine)-L-ala-D-glu-meso-2,6-diaminopimeloyl-D-ala-D-ala + 0.139553 UTP + 0.409798 L-Valine + 0.000330231 Zinc => 52.2462 ADP + 52.2462 H+ + 52.242 Phosphate + 0.749462 Diphosphate